MapMan bin: RNA processing > RNA modification > thiolation
Species: Arabidopsis thaliana
Database: MapMan bin assignment (PLAZA 5.0)
Identifier: 16.5.5
Parent bin: RNA processing > RNA modification
Child terms with annotated genes: RNA processing > RNA modification > thiolation > CTU1-URM1 pathway (8)

RNA processing > RNA modification > thiolation > CTU1-URM1 pathway (8):
AT1G76170, AT2G45695, AT3G61113, AT4G35910, CNX5, MST1, RDH2, ROL5
